Pathway: Lipoic acid metabolism - Guillardia theta
KEGG pathway gtt00785
Organism: Guillardia theta (Eukaryotes > Protists > other Eukaryota > Cryptomonads)
Genes are placed on KEGG's reference pathway by orthology. The organism may not use every step.
Class: Metabolism > Metabolism of cofactors and vitamins

## Pyruvate oxidation, pyruvate => acetyl-CoA (module M00307, complete in this genome)
1. Pyruvate + Thiamin diphosphate => 2-(alpha-Hydroxyethyl)thiamine diphosphate. Pyruvate + Thiamin diphosphate <=> 2-(alpha-Hydroxyethyl)thiamine diphosphate + CO2 (R00014, EC 1.2.4.1). Catalysed by pyruvate dehydrogenase E1 component subunit alpha: GUITHDRAFT_95428; pyruvate dehydrogenase E1 component subunit beta: GUITHDRAFT_150650.
2. 2-(alpha-Hydroxyethyl)thiamine diphosphate + Enzyme N6-(lipoyl)lysine <=> [Dihydrolipoyllysine-residue acetyltransferase] S-acetyldihydrolipoyllysine + Thiamin diphosphate (R03270, EC 1.2.4.1). Catalysed by pyruvate dehydrogenase E1 component subunit alpha: GUITHDRAFT_95428; pyruvate dehydrogenase E1 component subunit beta: GUITHDRAFT_150650.
3. [Dihydrolipoyllysine-residue acetyltransferase] S-acetyldihydrolipoyllysine => Acetyl-CoA + Enzyme N6-(dihydrolipoyl)lysine. Acetyl-CoA + Enzyme N6-(dihydrolipoyl)lysine <=> CoA + [Dihydrolipoyllysine-residue acetyltransferase] S-acetyldihydrolipoyllysine (R02569, EC 2.3.1.12). Catalysed by pyruvate dehydrogenase E2 component (dihydrolipoyllysine-residue acetyltransferase): GUITHDRAFT_159139, GUITHDRAFT_93507.
* Alternative to steps 1-3: Pyruvate => Acetyl-CoA. Pyruvate + CoA + NAD+ <=> Acetyl-CoA + CO2 + NADH + H+ (R00209, EC 1.2.1.104). Catalysed by pyruvate dehydrogenase E1 component subunit alpha: GUITHDRAFT_95428; pyruvate dehydrogenase E1 component subunit beta: GUITHDRAFT_150650; dihydrolipoyl dehydrogenase: GUITHDRAFT_114865, GUITHDRAFT_153631, GUITHDRAFT_158568; pyruvate dehydrogenase E2 component (dihydrolipoyllysine-residue acetyltransferase): GUITHDRAFT_159139, GUITHDRAFT_93507.
4. Enzyme N6-(dihydrolipoyl)lysine <=> Enzyme N6-(lipoyl)lysine. Enzyme N6-(dihydrolipoyl)lysine + NAD+ <=> Enzyme N6-(lipoyl)lysine + NADH + H+ (R07618, EC 1.8.1.4). Catalysed by dihydrolipoyl dehydrogenase: GUITHDRAFT_114865, GUITHDRAFT_153631, GUITHDRAFT_158568.

## Lipoic acid biosynthesis, plants and bacteria, octanoyl-ACP => dihydrolipoyl-E2/H (module M00881, complete in this genome)
1. Octanoyl-[acp] => [Lipoyl-carrier protein E2]-N6-octanoyl-L-lysine. Octanoyl-[acp] + Lipoyl-carrier protein E2 <=> [Lipoyl-carrier protein E2]-N6-octanoyl-L-lysine + Acyl-carrier protein (R12427, EC 2.3.1.181). Catalysed by lipoyl(octanoyl) transferase: GUITHDRAFT_150540.
2. [Lipoyl-carrier protein E2]-N6-octanoyl-L-lysine => Enzyme N6-(dihydrolipoyl)lysine. [Lipoyl-carrier protein E2]-N6-octanoyl-L-lysine + [Fe-S] cluster scaffold protein carrying a [4Fe-4S]2+ cluster + 2 S-Adenosyl-L-methionine + 2 Reduced [2Fe-2S] ferredoxin + 8 H+ <=> Enzyme N6-(dihydrolipoyl)lysine + [Fe-S] cluster scaffold protein + 2 Hydrogen sulfide + 4 Fe2+ + 2 L-Methionine + 2 5'-Deoxyadenosine + 2 Oxidized [2Fe-2S] ferredoxin (R12423, EC 2.8.1.8). Catalysed by lipoyl synthase: GUITHDRAFT_158225, GUITHDRAFT_83954.
3. From the substrate of step 1: Octanoyl-[acp] => [Glycine cleavage system H]-N6-octanoyl-L-lysine. Octanoyl-[acp] + Glycine cleavage system H <=> [Glycine cleavage system H]-N6-octanoyl-L-lysine + Acyl-carrier protein (R12428, EC 2.3.1.181). Catalysed by lipoyl(octanoyl) transferase: GUITHDRAFT_150540.
4. [Glycine cleavage system H]-N6-octanoyl-L-lysine => Dihydrolipoylprotein. [Glycine cleavage system H]-N6-octanoyl-L-lysine + [Fe-S] cluster scaffold protein carrying a [4Fe-4S]2+ cluster + 2 S-Adenosyl-L-methionine + 2 Reduced [2Fe-2S] ferredoxin + 8 H+ <=> Dihydrolipoylprotein + [Fe-S] cluster scaffold protein + 2 Hydrogen sulfide + 4 Fe2+ + 2 L-Methionine + 2 5'-Deoxyadenosine + 2 Oxidized [2Fe-2S] ferredoxin (R12424, EC 2.8.1.8). Catalysed by lipoyl synthase: GUITHDRAFT_158225, GUITHDRAFT_83954.

## Glycine cleavage system (module M00621, complete in this genome)
1. Glycine + Lipoylprotein <=> [Protein]-S8-aminomethyldihydrolipoyllysine + CO2 (R03425, EC 1.4.4.2). Catalysed by glycine cleavage system P protein (glycine dehydrogenase): GUITHDRAFT_160083.
2. [Protein]-S8-aminomethyldihydrolipoyllysine + Tetrahydrofolate <=> Dihydrolipoylprotein + 5,10-Methylenetetrahydrofolate + Ammonia (R04125, EC 2.1.2.10). Catalysed by glycine cleavage system T protein (aminomethyltransferase): GUITHDRAFT_154060.
3. Dihydrolipoylprotein <=> Lipoylprotein. Dihydrolipoylprotein + NAD+ <=> Lipoylprotein + NADH + H+ (R03815, EC 1.8.1.4). Catalysed by dihydrolipoyl dehydrogenase: GUITHDRAFT_114865, GUITHDRAFT_153631, GUITHDRAFT_158568.
4. From the substrate of step 2: Glycine + Tetrahydrofolate => Ammonia + 5,10-Methylenetetrahydrofolate. Glycine + Tetrahydrofolate + NAD+ <=> 5,10-Methylenetetrahydrofolate + Ammonia + CO2 + NADH + H+ (R01221, EC 1.4.1.27). Catalysed by glycine cleavage system P protein (glycine dehydrogenase): GUITHDRAFT_160083; dihydrolipoyl dehydrogenase: GUITHDRAFT_114865, GUITHDRAFT_153631, GUITHDRAFT_158568; glycine cleavage system T protein (aminomethyltransferase): GUITHDRAFT_154060; glycine cleavage system H protein: GUITHDRAFT_88499.

## Further reactions
* Links Enzyme N6-(dihydrolipoyl)lysine + 2-Methylpropanoyl-CoA and [Dihydrolipoyllysine-residue (2-methylpropanoyl)transferase] S-(2-methylpropanoyl)dihydrolipoyllysine. 2-Methylpropanoyl-CoA + Enzyme N6-(dihydrolipoyl)lysine <=> CoA + [Dihydrolipoyllysine-residue (2-methylpropanoyl)transferase] S-(2-methylpropanoyl)dihydrolipoyllysine (R02662, EC 2.3.1.168). Catalysed by 2-oxoisovalerate dehydrogenase E2 component (dihydrolipoyl transacylase): GUITHDRAFT_94276.
* Links Enzyme N6-(dihydrolipoyl)lysine + (S)-2-Methylbutanoyl-CoA and [Dihydrolipoyllysine-residue (2-methylpropanoyl)transferase] S-(2-methylbutanoyl)dihydrolipoyllysine. (S)-2-Methylbutanoyl-CoA + Enzyme N6-(dihydrolipoyl)lysine <=> CoA + [Dihydrolipoyllysine-residue (2-methylpropanoyl)transferase] S-(2-methylbutanoyl)dihydrolipoyllysine (R03174, EC 2.3.1.168). Catalysed by 2-oxoisovalerate dehydrogenase E2 component (dihydrolipoyl transacylase): GUITHDRAFT_94276.
* Links Enzyme N6-(dihydrolipoyl)lysine + 3-Methylbutanoyl-CoA and [Dihydrolipoyllysine-residue (2-methylpropanoyl)transferase] S-(3-methylbutanoyl)dihydrolipoyllysine. 3-Methylbutanoyl-CoA + Enzyme N6-(dihydrolipoyl)lysine <=> CoA + [Dihydrolipoyllysine-residue (2-methylpropanoyl)transferase] S-(3-methylbutanoyl)dihydrolipoyllysine (R04097, EC 2.3.1.168). Catalysed by 2-oxoisovalerate dehydrogenase E2 component (dihydrolipoyl transacylase): GUITHDRAFT_94276.
* 2-Oxoglutarate + Thiamin diphosphate => 3-Carboxy-1-hydroxypropyl-ThPP. 2-Oxoglutarate + Thiamin diphosphate <=> 3-Carboxy-1-hydroxypropyl-ThPP + CO2 (R00621, EC 1.2.4.2). Catalysed by 2-oxoglutarate dehydrogenase E1 component: GUITHDRAFT_141727, GUITHDRAFT_165205, GUITHDRAFT_68732.
* 3-Carboxy-1-hydroxypropyl-ThPP + Enzyme N6-(lipoyl)lysine <=> [Dihydrolipoyllysine-residue succinyltransferase] S-succinyldihydrolipoyllysine + Thiamin diphosphate (R03316, EC 1.2.4.2). Catalysed by 2-oxoglutarate dehydrogenase E1 component: GUITHDRAFT_141727, GUITHDRAFT_165205, GUITHDRAFT_68732.
* Links Thiamin diphosphate + 3-Methyl-2-oxobutanoic acid and 2-Methyl-1-hydroxypropyl-ThPP. 3-Methyl-2-oxobutanoic acid + Thiamin diphosphate <=> 2-Methyl-1-hydroxypropyl-ThPP + CO2 (R07599, EC 1.2.4.4). Catalysed by 2-oxoisovalerate dehydrogenase E1 component subunit alpha: GUITHDRAFT_156001; 2-oxoisovalerate dehydrogenase E1 component subunit beta: GUITHDRAFT_152862.
* Links 2-Methyl-1-hydroxypropyl-ThPP + Enzyme N6-(lipoyl)lysine and Thiamin diphosphate + [Dihydrolipoyllysine-residue (2-methylpropanoyl)transferase] S-(2-methylpropanoyl)dihydrolipoyllysine. 2-Methyl-1-hydroxypropyl-ThPP + Enzyme N6-(lipoyl)lysine <=> [Dihydrolipoyllysine-residue (2-methylpropanoyl)transferase] S-(2-methylpropanoyl)dihydrolipoyllysine + Thiamin diphosphate (R07600, EC 1.2.4.4). Catalysed by 2-oxoisovalerate dehydrogenase E1 component subunit alpha: GUITHDRAFT_156001; 2-oxoisovalerate dehydrogenase E1 component subunit beta: GUITHDRAFT_152862.
* Links Thiamin diphosphate + 4-Methyl-2-oxopentanoate and 3-Methyl-1-hydroxybutyl-ThPP. 4-Methyl-2-oxopentanoate + Thiamin diphosphate <=> 3-Methyl-1-hydroxybutyl-ThPP + CO2 (R07601, EC 1.2.4.4). Catalysed by 2-oxoisovalerate dehydrogenase E1 component subunit alpha: GUITHDRAFT_156001; 2-oxoisovalerate dehydrogenase E1 component subunit beta: GUITHDRAFT_152862.
* Links 3-Methyl-1-hydroxybutyl-ThPP + Enzyme N6-(lipoyl)lysine and Thiamin diphosphate + [Dihydrolipoyllysine-residue (2-methylpropanoyl)transferase] S-(3-methylbutanoyl)dihydrolipoyllysine. 3-Methyl-1-hydroxybutyl-ThPP + Enzyme N6-(lipoyl)lysine <=> [Dihydrolipoyllysine-residue (2-methylpropanoyl)transferase] S-(3-methylbutanoyl)dihydrolipoyllysine + Thiamin diphosphate (R07602, EC 1.2.4.4). Catalysed by 2-oxoisovalerate dehydrogenase E1 component subunit alpha: GUITHDRAFT_156001; 2-oxoisovalerate dehydrogenase E1 component subunit beta: GUITHDRAFT_152862.
* Links Thiamin diphosphate + (S)-3-Methyl-2-oxopentanoic acid and 2-Methyl-1-hydroxybutyl-ThPP. (S)-3-Methyl-2-oxopentanoic acid + Thiamin diphosphate <=> 2-Methyl-1-hydroxybutyl-ThPP + CO2 (R07603, EC 1.2.4.4). Catalysed by 2-oxoisovalerate dehydrogenase E1 component subunit alpha: GUITHDRAFT_156001; 2-oxoisovalerate dehydrogenase E1 component subunit beta: GUITHDRAFT_152862.
* Links 2-Methyl-1-hydroxybutyl-ThPP + Enzyme N6-(lipoyl)lysine and Thiamin diphosphate + [Dihydrolipoyllysine-residue (2-methylpropanoyl)transferase] S-(2-methylbutanoyl)dihydrolipoyllysine. 2-Methyl-1-hydroxybutyl-ThPP + Enzyme N6-(lipoyl)lysine <=> [Dihydrolipoyllysine-residue (2-methylpropanoyl)transferase] S-(2-methylbutanoyl)dihydrolipoyllysine + Thiamin diphosphate (R07604, EC 1.2.4.4). Catalysed by 2-oxoisovalerate dehydrogenase E1 component subunit alpha: GUITHDRAFT_156001; 2-oxoisovalerate dehydrogenase E1 component subunit beta: GUITHDRAFT_152862.
* [Dihydrolipoyllysine-residue succinyltransferase] S-glutaryldihydrolipoyllysine => Enzyme N6-(dihydrolipoyl)lysine + Glutaryl-CoA. Glutaryl-CoA + Enzyme N6-(dihydrolipoyl)lysine <=> CoA + [Dihydrolipoyllysine-residue succinyltransferase] S-glutaryldihydrolipoyllysine (R02571, EC 2.3.1.61). Catalysed by 2-oxoglutarate dehydrogenase E2 component (dihydrolipoamide succinyltransferase): GUITHDRAFT_159223.
* [Dihydrolipoyllysine-residue succinyltransferase] S-succinyldihydrolipoyllysine => Succinyl-CoA + Enzyme N6-(dihydrolipoyl)lysine. Succinyl-CoA + Enzyme N6-(dihydrolipoyl)lysine <=> CoA + [Dihydrolipoyllysine-residue succinyltransferase] S-succinyldihydrolipoyllysine (R02570, EC 2.3.1.61). Catalysed by 2-oxoglutarate dehydrogenase E2 component (dihydrolipoamide succinyltransferase): GUITHDRAFT_159223.
* (R)-Lipoate => Lipoyl-AMP. ATP + (R)-Lipoate <=> Diphosphate + Lipoyl-AMP (R07770, EC 6.3.1.20). Catalysed by lipoate---protein ligase: GUITHDRAFT_101692.
* Octanoic acid => [Lipoyl-carrier protein E2]-N6-octanoyl-L-lysine. ATP + Octanoic acid + Lipoyl-carrier protein E2 <=> [Lipoyl-carrier protein E2]-N6-octanoyl-L-lysine + AMP + Diphosphate (R12429, EC 6.3.1.20). Catalysed by lipoate---protein ligase: GUITHDRAFT_101692.
* (R)-Lipoate => Lipoylprotein. ATP + (R)-Lipoate + Glycine cleavage system H <=> Lipoylprotein + AMP + Diphosphate (R12433, EC 6.3.1.20). Catalysed by lipoate---protein ligase: GUITHDRAFT_101692.
* Dihydrolipoate => Dihydrolipoyl-AMP. ATP + Dihydrolipoate <=> Dihydrolipoyl-AMP + Diphosphate (R12434). Catalysed by lipoate---protein ligase: GUITHDRAFT_101692.
* (R)-Lipoate => Enzyme N6-(lipoyl)lysine. ATP + (R)-Lipoate + Lipoyl-carrier protein E2 <=> Enzyme N6-(lipoyl)lysine + AMP + Diphosphate (R12449, EC 6.3.1.20). Catalysed by lipoate---protein ligase: GUITHDRAFT_101692.

## Modules complete in this genome
* Glycine cleavage system (M00621)
* Pyruvate oxidation, pyruvate => acetyl-CoA (M00307)
* Lipoic acid biosynthesis, plants and bacteria, octanoyl-ACP => dihydrolipoyl-E2/H (M00881)
